Glycine biosynthesis in Neomesorhizobium albiziae

Class: Amino-acid biosynthesis. Proteins placed by automatic annotation (unreviewed entries).

Sub-pathway: glycine from L-serine
Step 1 of 1: glycine hydroxymethyltransferase (EC 2.1.2.1). Genes: glyA (SAMN04488498_10518, A0A1I3YMW2)
  (6R)-5,10-methylene-5,6,7,8-tetrahydrofolate + glycine + H2O = (6S)-5,6,7,8-tetrahydrofolate + L-serine [RHEA:15481]
